Sesquiterpenoid and triterpenoid biosynthesis - Streptomyces cadmiisoli
KEGG pathway scad00909
Organism: Streptomyces cadmiisoli (Prokaryotes > Bacteria > Actinomycetota > Streptomyces)
Projected from a reference pathway through KEGG orthologs, so not all of it need apply to this organism.
Class: Metabolism > Metabolism of terpenoids and polyketides

[Reactions]
* Squalene <=> Diploptene (R07322, EC 5.4.99.17). Catalysed by squalene-hopene/tetraprenyl-beta-curcumene cyclase: shc (DN051_08510).
* Squalene => Diplopterol. Squalene + H2O <=> Diplopterol (R07323, EC 4.2.1.129). Catalysed by squalene-hopene/tetraprenyl-beta-curcumene cyclase: shc.
* trans,trans-Farnesyl diphosphate => (1E,4S,5E,7R)-Germacra-1(10),5-dien-11-ol. trans,trans-Farnesyl diphosphate + H2O <=> (1E,4S,5E,7R)-Germacra-1(10),5-dien-11-ol + Diphosphate (R07647, EC 4.2.3.22). Catalysed by germacradienol/geosmin synthase: DN051_10555.
* (1E,4S,5E,7R)-Germacra-1(10),5-dien-11-ol => Geosmin. (1E,4S,5E,7R)-Germacra-1(10),5-dien-11-ol + H2O <=> Geosmin + Acetone (R09487, EC 4.1.99.16). Catalysed by germacradienol/geosmin synthase: DN051_10555.
* trans,trans-Farnesyl diphosphate => (-)-Germacrene D. trans,trans-Farnesyl diphosphate <=> (-)-Germacrene D + Diphosphate (R07648, EC 4.2.3.75). Catalysed by germacradienol/geosmin synthase: DN051_10555.
* trans,trans-Farnesyl diphosphate => (+)-epi-Isozizaene. trans,trans-Farnesyl diphosphate <=> (+)-epi-Isozizaene + Diphosphate (R07830, EC 4.2.3.37). Catalysed by epi-isozizaene synthase: DN051_14275.
* (+)-epi-Isozizaene => (5S)-Albaflavenol. (+)-epi-Isozizaene + 2 Reduced [2Fe-2S] ferredoxin + 2 H+ + Oxygen <=> (5S)-Albaflavenol + 2 Oxidized [2Fe-2S] ferredoxin + H2O (R08851, EC 1.14.15.39). Catalysed by epi-isozizaene 5-monooxygenase / beta-farnesene synthase: DN051_14270.
* (5S)-Albaflavenol => Albaflavenone. (5S)-Albaflavenol + 2 Reduced [2Fe-2S] ferredoxin + 2 H+ + Oxygen <=> Albaflavenone + 2 Oxidized [2Fe-2S] ferredoxin + 2 H2O (R08852, EC 1.14.15.39). Catalysed by epi-isozizaene 5-monooxygenase / beta-farnesene synthase: DN051_14270.
* (5S)-Albaflavenol => Albaflavenone. (5R)-Albaflavenol + 2 Reduced [2Fe-2S] ferredoxin + 2 H+ + Oxygen <=> Albaflavenone + 2 Oxidized [2Fe-2S] ferredoxin + 2 H2O (R08854, EC 1.14.15.39). Catalysed by epi-isozizaene 5-monooxygenase / beta-farnesene synthase: DN051_14270.
* (+)-epi-Isozizaene => (5S)-Albaflavenol. (+)-epi-Isozizaene + 2 Reduced [2Fe-2S] ferredoxin + 2 H+ + Oxygen <=> (5R)-Albaflavenol + 2 Oxidized [2Fe-2S] ferredoxin + H2O (R08853, EC 1.14.15.39). Catalysed by epi-isozizaene 5-monooxygenase / beta-farnesene synthase: DN051_14270.
* trans,trans-Farnesyl diphosphate => beta-Farnesene. trans,trans-Farnesyl diphosphate <=> beta-Farnesene + Diphosphate (R08695, EC 4.2.3.47). Catalysed by epi-isozizaene 5-monooxygenase / beta-farnesene synthase: DN051_14270.
